Organism: Cadophora malorum. Proteins placed by automatic annotation (unreviewed entries).

Sub-pathway: L-kynurenine from L-tryptophan
Step 2 of 2: arylformamidase (EC 3.5.1.9). Genes: IFR04_014394 (A0A8H7T4X0), IFR04_001439 (A0A8H7WII6)
  N-formyl-L-kynurenine + H2O = L-kynurenine + formate + H(+) [RHEA:13009]

Pathway: L-tryptophan degradation via kynurenine pathway (amino-acid degradation) in Cadophora malorum.
